S-adenosyl-L-methionine biosynthesis in Candidatus Rhodobacter oscarellae

Class: Amino-acid biosynthesis. Proteins placed by automatic annotation (unreviewed entries).

Sub-pathway: S-adenosyl-L-methionine from L-methionine
Step 1 of 1: methionine adenosyltransferase (EC 2.5.1.6). Genes: metK (AIOL_001408, A0A0J9E3P9)
  L-methionine + ATP + H2O = S-adenosyl-L-methionine + phosphate + diphosphate [RHEA:21080]
